Sulfur metabolism in Agrobacterium fabrum str C58
Subsystem of AGORA2 Agrobacterium fabrum str C58, a genome-scale metabolic model of Agrobacterium fabrum str C58, version 2.01. It holds 6 reactions and 11 genes.

- Menaquinol 8 + Phosphoadenosine phosphosulfate → 2 H+ + Menaquinone 8 + adenosine 3,5-bismonophosphate(4-) + Sulfite in the cytosol. Adenosine phosphosulfate reductase (Menaquinol) (EC 1.8.4.8), encoded by 176299.1.815_12.peg.
- 5 H+ + 3 NADPH + Sulfite → 3 H2O + Hydrogen sulfide + 3 NADP+ in the cytosol. sulfite reductase (NADPH2) (EC 1.8.1.2), encoded by 176299.1.136_15.peg or 176299.1.1478_14.peg.
- ATP + GTP + H2O + sulfate → 5-adenylyl sulfate(2-) + GDP + phosphate + Diphosphate in the cytosol. Sulfate adenyltransferase (EC 2.7.7.4), encoded by cysD [Atu0817] and cysN [Atu0816]. MetaNetX MNXR69878.
- Reduced FMN + O2 + Taurine → Aminoacetaldehyde + FMN + H2O + H+ + Sulfite in the cytosol. FMN-dependent monooxygenase taurine, encoded by ssuD [Atu3426] or ATU_RS15875 [Atu3430]. MetaNetX MNXR82821.
- H2O + Phosphoadenosine phosphosulfate + Reduced thioredoxin → AMP + 2 H+ + phosphate + Sulfite + Oxidized thioredoxin in the cytosol. AMP,sulfite:thioredoxin-disulfide oxidoreductase(adenosine-5-phosphosulfate-forming) (EC 1.8.4.10), encoded by ATU_RS04025 [Atu0818] and ATU_RS04025 [Atu0818]. MetaNetX MNXR81713.
- H+ + NADPH + Oxidized thioredoxin ⇌ NADP+ + Reduced thioredoxin in the cytosol. Thioredoxin reductase (EC 1.8.1.9), encoded by ATU_RS07970 [Atu1623] or ATU_RS01135 [Atu0238] or trxB [Atu2185]. MetaNetX MNXR84310.

Genes: 176299.1.815_12.peg, ATU_RS04025, cysD, cysN, 176299.1.136_15.peg, 176299.1.1478_14.peg, ssuD, ATU_RS15875, ATU_RS07970, ATU_RS01135, trxB